Pathway: Chlorocyclohexane and chlorobenzene degradation - Halosimplex rubrum
KEGG pathway hrr00361
Organism: Halosimplex rubrum (Prokaryotes > Archaea > Methanobacteriota > Halosimplex)
Genes are placed on KEGG's reference pathway by orthology. The organism may not use every step.
Class: Metabolism > Xenobiotics biodegradation and metabolism

Reactions
* Chloroacetic acid => Glycolate. Chloroacetic acid + H2O <=> Glycolate + Hydrochloric acid (R05287, EC 3.8.1.2). Catalysed by 2-haloacid dehalogenase: HZS55_21360.
* 4-Chlorocatechol => 5-Chloro-2-hydroxymuconic semialdehyde. 4-Chlorocatechol + Oxygen <=> 5-Chloro-2-hydroxymuconic semialdehyde (R05406, EC 1.13.11.2). Catalysed by catechol 2,3-dioxygenase: HZS55_21220.
